One subsystem of AGORA2 Candidatus Soleaferrea massiliensis AP7, a genome-scale metabolic model of Candidatus Soleaferrea massiliensis AP7, version 2.01: 91 reactions and 103 genes.

1. Demand for ATP, Cytosolic
   ATP + H2O -> ADP + H+ + phosphate  (cytosol)
   MetaNetX MNXR892

2. DNA replication
   -> DNA replication  (cytosol)
   Genes: BN348_RS00130 and BN348_RS09200 and unknown gene and (BN348_RS03195 or BN348_RS04850) and BN348_RS08940 and unknown gene and (BN348_RS00110 or BN348_RS12070) and BN348_RS08850 and BN348_RS12840 and BN348_RS05575 and BN348_RS06505 and unknown gene and BN348_RS08710 and (BN348_RS02945 or BN348_RS03250) and BN348_RS00090 and unknown gene and BN348_RS11955 and BN348_RS12065 and BN348_RS08685 and BN348_RS09195 and BN348_RS00085 and unknown genes

3. Protein biosynthesis
   -> Protein biosynthesis  (cytosol)
   Genes: unknown genes and BN348_RS11010 and BN348_RS10970 and BN348_RS00145 and BN348_RS12300 and BN348_RS10940 and BN348_RS10900 and BN348_RS04240 and BN348_RS10990 and BN348_RS10130 and BN348_RS02930 and BN348_RS02780 and unknown gene and BN348_RS02405 and BN348_RS10975 and BN348_RS02920 and BN348_RS00020 and BN348_RS11970 and BN348_RS10960 and BN348_RS04135 and BN348_RS12095 and BN348_RS11025 and BN348_RS12610 and unknown gene and BN348_RS13625 and BN348_RS02790 and BN348_RS10810 and BN348_RS10880 and BN348_RS11015 and BN348_RS11005 and BN348_RS10985 and BN348_RS10955 and BN348_RS09620 and BN348_RS10120 and BN348_RS13620 and BN348_RS06310 and BN348_RS11655 and BN348_RS12295 and BN348_RS10470 and BN348_RS11000 and BN348_RS12085 and BN348_RS10950 and BN348_RS10935 and BN348_RS10930 and BN348_RS10895 and BN348_RS03245 and unknown gene and BN348_RS10980 and BN348_RS10945 and BN348_RS11055 and BN348_RS09495 and BN348_RS12615 and BN348_RS02880 and BN348_RS11020 and BN348_RS13665 and BN348_RS10150 and BN348_RS11275 and BN348_RS10125 and BN348_RS02550 and BN348_RS08860 and BN348_RS00080 and BN348_RS08640 and BN348_RS13630 and BN348_RS13660 and BN348_RS03255 and BN348_RS10445 and BN348_RS08305 and (BN348_RS08190 or BN348_RS02130) and BN348_RS03645 and BN348_RS08920 and BN348_RS10965 and BN348_RS10890 and BN348_RS08310 and BN348_RS09640 and BN348_RS10995 and BN348_RS11050

4. RNA transcription
   -> RNA transcription  (cytosol)
   Genes: BN348_RS11065 and BN348_RS11950 and BN348_RS08695 and unknown gene and BN348_RS10885 and BN348_RS04215 and BN348_RS11060 and unknown gene and BN348_RS13575 and BN348_RS02565 and BN348_RS00075 and BN348_RS03130 and unknown gene

Boundary reactions, cytosol, leaves the system: 4-Hydroxy-benzyl alcohol; 5-deoxyribose.

Boundary reactions, cytosol, both ways: 4,5-dihydroxy-2,3-pentanedione; Produced biomass; Peptidoglycan polymer (n-1 subunits).

Boundary reactions, extracellular space, both ways: meso-2,6-Diaminoheptanedioate; 4-hydroxybenzoate; Acetaldehyde; L-alanine; L-alanyl-L-aspartate; L-alanyl-L-glutamine; L-alanyl-L-glutamate; L-alanylglycine; L-alanyl-L-histidine; L-alanyl-L-leucine; L-alanyl-L-threonine; L-arginine; Arsenobetaine; L-aspartate; Biotin; calcium(2+); Cadmium; L-cysteinylglycine; Choline; Choline sulfate; Chloride; Carbon dioxide; Co2+; L-Carnitine; crotonobetaine; Cu2+; Ethanol; Fe2+; Fe3+; Folate; Formate; D-Galactose; gamma-butyrobetaine; L-glutamine; Glycyl-L-asparagine; Glycyl-L-aspartate; glycine betaine; Gly-Cys; Glycyl-L-glutamine; Glycyl-L-glutamate; Glycylleucine; Glycyl-L-methionine; Glycylphenylalanine; Glycylproline; Glycyl-L-tyrosine; Reduced glutathione; proton; Water; Hg2+; Hypoxanthine; L-isoleucine; potassium; D-lactate; L-leucine; L-methionyl-L-alanine; magnesium; Mn2+; Menaquinone 7; Sodium; Ammonium; O2; octadecanoate (n-C18:0); Ornithine; Lead; L-phenylalanine; Protoheme; hydrogenphosphate; (R)-Pantothenate; L-proline; Putrescine; Pyridoxal; Riboflavin; Siroheme; sulfate; Spermidine; Succinate; Thiamin; Thymidine; L-tyrosine; L-valine; Xanthine; Zinc.

Subsystem: Exchange/demand reaction